Organism: Pajaroellobacter abortibovis. Proteins placed by automatic annotation (unreviewed entries).

Member: glycerol-3-phosphate dehydrogenase [NAD(P)(+)] (EC 1.1.1.94); glycerol-3-phosphate dehydrogenase (NAD(+)) (EC 1.1.1.8). Genes: gpsA (BCY86_00305, A0A1L6MUX2)
  sn-glycerol 3-phosphate + NAD(+) = dihydroxyacetone phosphate + NADH + H(+) [RHEA:11092]
  sn-glycerol 3-phosphate + NADP(+) = dihydroxyacetone phosphate + NADPH + H(+) [RHEA:11096]

Pathway: glycerophospholipid metabolism (membrane lipid metabolism) in Pajaroellobacter abortibovis.
